A KEGG organism pathway
Organism: Rhipicephalus microplus (southern cattle tick) (Eukaryotes > Animals > other Arthropods > Chelicerates)
Derived from the reference map by orthology, which does not show that the pathway is active here.

[Reactions]
- Capecitabine (JAN/USP/INN) => 5'-Deoxy-5-fluorocytidine. Capecitabine + H2O <=> 5'-Deoxy-5-fluorocytidine + 1-Pentanol + CO2 (R08220, EC 3.1.1.1). Catalysed by carboxylesterase 1: 119178568.
- 5'-Deoxy-5-fluorocytidine => Doxifluridine (JP19/INN). 5'-Deoxy-5-fluorocytidine + H2O <=> 5'-Deoxy-5-fluorouridine + Ammonia (R08221, EC 3.5.4.5). Catalysed by cytidine deaminase: 119183800.
- Fluorouracil (JP19/USP/INN) => 5,6-Dihydro-5-fluorouracil. 5-FU + NADPH + H+ <=> 5,6-Dihydro-5-fluorouracil + NADP+ (R08226, EC 1.3.1.2). Catalysed by dihydropyrimidine dehydrogenase (NADP+): su(r) (119181419).
- alpha-Fluoro-beta-ureidopropionic acid => alpha-Fluoro-beta-alanine. alpha-Fluoro-beta-ureidopropionic acid + H2O <=> alpha-Fluoro-beta-alanine + CO2 + Ammonia (R08228, EC 3.5.1.6). Catalysed by beta-ureidopropionase: pyd3 (119176098).
- Fluorouracil (JP19/USP/INN) <=> 5-Fluorouridine. 5-FU + alpha-D-Ribose 1-phosphate <=> 5-Fluorouridine + Orthophosphate (R08229, EC 2.4.2.3). Catalysed by uridine phosphorylase: 119171861, 119179304, 119179461.
- 5-Fluorouridine => 5-Fluorouridine monophosphate. 5-Fluorouridine + ATP <=> 5-Fluorouridine monophosphate + ADP (R08232, EC 2.7.1.48). Catalysed by uridine kinase: Uck (119160985), l(2)k01209 (119163289).
- 5-Fluorouridine monophosphate => 5-Fluorouridine diphosphate. ATP + 5-Fluorouridine monophosphate <=> ADP + 5-Fluorouridine diphosphate (R11891, EC 2.7.4.14). Catalysed by UMP-CMP kinase: Cmpk (119181294).
- 5-Fluorouridine diphosphate => 5-Fluorodeoxyuridine diphosphate. 5-Fluorodeoxyuridine diphosphate + Thioredoxin disulfide + H2O <=> 5-Fluorouridine diphosphate + Thioredoxin (R11893, EC 1.17.4.1). Catalysed by ribonucleoside-diphosphate reductase subunit M1: RnrL (119178989); ribonucleoside-diphosphate reductase subunit M2: RnrS (119163338).
- 5-Fluorodeoxyuridine diphosphate => 5-Fluorodeoxyuridine triphosphate. ATP + 5-Fluorodeoxyuridine diphosphate <=> ADP + 5-Fluorodeoxyuridine triphosphate (R11895, EC 2.7.4.6). Catalysed by nucleoside-diphosphate kinase: awd (119180225), 119170207, 119170325, 119187341, nmdyn-D6 (119163657), nmdyn-D7 (119177806), 119179593.
- 5-Fluorodeoxyuridine triphosphate => 5-Fluorodeoxyuridine monophosphate. 5-Fluorodeoxyuridine triphosphate + H2O <=> 5-Fluorodeoxyuridine monophosphate + Diphosphate (R11896, EC 3.6.1.23). Catalysed by dUTP diphosphatase: dUTPase (119172070).
- 5-Fluorodeoxyuridine monophosphate => 5-Fluorodeoxyuridine diphosphate. ATP + 5-Fluorodeoxyuridine monophosphate <=> ADP + 5-Fluorodeoxyuridine diphosphate (R11892, EC 2.7.4.14). Catalysed by UMP-CMP kinase: Cmpk.
- 5-Fluorouridine diphosphate => 5-Fluorouridine triphosphate. ATP + 5-Fluorouridine diphosphate <=> ADP + 5-Fluorouridine triphosphate (R11894, EC 2.7.4.6). Catalysed by nucleoside-diphosphate kinase: awd, 119170207, 119170325, 119187341, nmdyn-D6, nmdyn-D7, 119179593.
- Floxuridine (USP/INN) => 5-Fluorodeoxyuridine monophosphate. 5-Fluorodeoxyuridine + ATP <=> 5-Fluorodeoxyuridine monophosphate + ADP (R08233, EC 2.7.1.21). Catalysed by thymidine kinase: dnk (119176137), 119179726.
- Fluorouracil (JP19/USP/INN) => 5-Fluorouridine monophosphate. 5-FU + 5-Phospho-alpha-D-ribose 1-diphosphate <=> 5-Fluorouridine monophosphate + Diphosphate (R08231, EC 2.4.2.10). Catalysed by uridine monophosphate synthetase: 119180763.
- Mercaptopurine (INN) => 6-Methylmercaptopurine. 6-Mercaptopurine + S-Adenosyl-L-methionine <=> 6-Methylmercaptopurine + S-Adenosyl-L-homocysteine (R08236, EC 2.1.1.67). Catalysed by thiopurine S-methyltransferase: 119179867, 119173438, 119163124, 119177780, 119168102.
- 6-Methylmercaptopurine => 6-Methylthiopurine 5'-monophosphate ribonucleotide. 6-Methylmercaptopurine + 5-Phospho-alpha-D-ribose 1-diphosphate <=> 6-Methylthiopurine 5'-monophosphate ribonucleotide + Diphosphate (R08238, EC 2.4.2.8). Catalysed by hypoxanthine phosphoribosyltransferase: 119185833.
- Mercaptopurine (INN) => 6-Thioinosine-5'-monophosphate. 6-Mercaptopurine + 5-Phospho-alpha-D-ribose 1-diphosphate <=> 6-Thioinosine-5'-monophosphate + Diphosphate (R08237, EC 2.4.2.8). Catalysed by hypoxanthine phosphoribosyltransferase: 119185833.
- 6-Thioinosine-5'-monophosphate => 6-Methylthiopurine 5'-monophosphate ribonucleotide. 6-Thioinosine-5'-monophosphate + S-Adenosyl-L-methionine <=> 6-Methylthiopurine 5'-monophosphate ribonucleotide + S-Adenosyl-L-homocysteine (R08239, EC 2.1.1.67). Catalysed by thiopurine S-methyltransferase: 119179867, 119173438, 119163124, 119177780, 119168102.
- 6-Thioinosine-5'-monophosphate => 6-Thioxanthine 5'-monophosphate. 6-Thioinosine-5'-monophosphate + NAD+ + H2O <=> 6-Thioxanthine 5'-monophosphate + NADH + H+ (R08240, EC 1.1.1.205). Catalysed by IMP dehydrogenase: 119174725.
- 6-Thioxanthine 5'-monophosphate => 6-Thioguanosine monophosphate. 6-Thioxanthine 5'-monophosphate + ATP + L-Glutamine + H2O <=> 6-Thioguanosine monophosphate + AMP + Diphosphate + L-Glutamate (R08244, EC 6.3.5.2). Catalysed by GMP synthase (glutamine-hydrolysing): bur (119172028).
- 6-Thioguanosine monophosphate => 6-Methylthioguanosine monophosphate. 6-Thioguanosine monophosphate + S-Adenosyl-L-methionine <=> 6-Methylthioguanosine monophosphate + S-Adenosyl-L-homocysteine (R08246, EC 2.1.1.67). Catalysed by thiopurine S-methyltransferase: 119179867, 119173438, 119163124, 119177780, 119168102.
- 6-Mercaptopurine ribonucleoside triphosphate => 6-Thioinosine-5'-monophosphate. 6-Mercaptopurine ribonucleoside triphosphate + H2O <=> 6-Thioinosine-5'-monophosphate + Diphosphate (R08243, EC 3.6.1.66). Catalysed by XTP/dITP diphosphohydrolase: 119180075.
- Tioguanine (INN) => 6-Thioguanosine monophosphate. Thioguanine + 5-Phospho-alpha-D-ribose 1-diphosphate <=> 6-Thioguanosine monophosphate + Diphosphate (R08245, EC 2.4.2.8). Catalysed by hypoxanthine phosphoribosyltransferase: 119185833.
- N-Acetylisoniazid => Isonicotinic acid + Acetylhydrazine. N-Acetylisoniazid + H2O <=> Acetylhydrazine + Isonicotinic acid (R08249, EC 3.1.1.1). Catalysed by carboxylesterase 1: 119178568.
- Hepatotoxins => R-S-Glutathione. Hepatotoxins + Glutathione <=> R-S-Glutathione (R11905, EC 2.5.1.18). Catalysed by glutathione S-transferase: 119170576, 119170584, 119170592, 119172235, 119184725, 119184726, 119184727, 119184728, 119159927, 119159928, 119159930, 119160026, 119160027, 119161073, 119161676, 119173715, 119173823, 119173832, 119173853, 119173864, 119173874, 119186073, 119174551, 119175584, 119165642, 119177483, 119168937, 119182745.
- Isoniazid (JP19/USP/INN) => Hydrazine + Isonicotinic acid. Isoniazid + H2O <=> Isonicotinic acid + Hydrazine (R08251, EC 3.1.1.1). Catalysed by carboxylesterase 1: 119178568.
- Irinotecan (INN) => SN-38. Irinotecan + H2O <=> SN-38 + 1,4'-Bipiperidine-1'-carboxylic acid (R08255, EC 3.1.1.1). Catalysed by carboxylesterase 1: 119178568.
- SN38 glucuronide => SN-38. SN38 glucuronide + H2O <=> SN-38 + D-Glucuronate (R08260, EC 3.2.1.31). Catalysed by beta-glucuronidase: 119159459.
- NPC => SN-38. NPC + H2O <=> SN-38 + 4-Amino-1-piperidinecarboxylic acid (R08258, EC 3.1.1.1). Catalysed by carboxylesterase 1: 119178568.

The pathway described above: Drug metabolism - other enzymes - Rhipicephalus microplus (southern cattle tick)
KEGG pathway rmp00983
Class: Metabolism > Xenobiotics biodegradation and metabolism
